EMBL GEMs Sinorhizobium fredii NGR234: Xylan Metabolism
Organism: Sinorhizobium fredii NGR234
4 reactions and 1 gene.
The model file names no subsystems; reactions are grouped by the subsystem or pathway that their identifiers have in BiGG, VMH, KEGG or MetaCyc, so a group may be only a fragment of its pathway.

1. Alpha-glucuronidase, de-branching xylan (GLCURS1)
   H2O + Xylan (4 backbone units, 1 glcur side chain) ⇌ D-Glucuronate + Xylotetraose  (cytosol)

2. Exo-xylosidase (XYLOS1)
   3 H2O + Xylotetraose ⇌ 4 D-Xylose  (cytosol)
   Genes: YP_002825217.1

3. Exo-xylosidase (XYLOS2)
   2 H2O + Xylotriose ⇌ 3 D-Xylose  (cytosol)
   Genes: YP_002825217.1

4. Exo-xylosidase (XYLOS3)
   H2O + Xylobiose ⇌ 2 D-Xylose  (cytosol)
   Genes: YP_002825217.1